# Cry1
Organism: Mus musculus (translated from human by orthology)
Evidence: text mining, prediction, high-throughput screens or automatic expansion of pathway diagrams; not curated as such by hand
Identifier: P97784
Protein name: Cryptochrome-1

Text-mined or predicted regulation:
1. Bhlhe40 (Class E basic helix-loop-helix protein 40) induces transcription of Cry1 [ExTRI; PMID 14581485]
2. Fos (Protein c-Fos) induces transcription of Cry1 [ExTRI, PAZAR, DoRothEA confidence D; PMID 16000406]
3. Mta1 (Metastasis-associated protein MTA1) induces transcription of Cry1 [ExTRI; PMID 24089055]
4. Myc (Myc proto-oncogene protein) induces transcription of Cry1 [ExTRI; PMID 18433872]
5. Pitx2 (Pituitary homeobox 2) induces transcription of Cry1 [ExTRI; PMID 21781277]
6. Transcription factors without a cited paper, each regulates transcription of Cry1: Cebpa, Ctcf, E2f1, E2f4, Ets1, Foxa1, Foxp1, Gata2, Gata3, Mitf, Sox2, Stat1, Tfap2c [PAZAR, DoRothEA confidence D]
7. Phosphorylation at Ser247 by Cdk5 [PhosphoNetworks]; Cdk7 [PhosphoNetworks]